Polypeptide chain elongation in Stachybotrys elegans

Class: Protein biosynthesis. Proteins placed by automatic annotation (unreviewed entries).

Member. Genes: B0I35DRAFT_426704 (A0A8K0T1B0)
  ATP + H2O = ADP + phosphate + H(+) [RHEA:13065]
Other members. Genes: MEF1 (B0I35DRAFT_429286, A0A8K0WT18)
